One subsystem of Hypericibacter-adhaerens (paromita98/RECONSTRUCTION-OF-GENOME-SCALE-METABOLIC-MODEL), a genome-scale metabolic model of Hypericibacter adhaerens: 9 reactions.

1. Androsterone:NAD+ oxidoreductase, EC 1.1.1.213
   NAD + Androsterone ⇌ H+ + NADH + Androstanedione  (cytosol)
   KEGG R02476; MetaNetX MNXR107533

2. Androsterone:NADP+ oxidoreductase, EC 1.1.1.213
   NADP + Androsterone ⇌ H+ + NADPH + Androstanedione  (cytosol)
   KEGG R02477; MetaNetX MNXR107534

3. 3alpha,7alpha-Dihydroxy-5beta-cholestane:NAD+ oxidoreductase (B-specific), EC 1.1.1.213
   NAD + 5beta-Cholestane-3alpha,7alpha-diol ⇌ H+ + NADH + 7alpha-Hydroxy-5beta-cholestan-3-one  (cytosol)
   KEGG R04818; MetaNetX MNXR109139

4. 3alpha,7alpha-Dihydroxy-5beta-cholestane:NADP+ oxidoreductase (B-specific), EC 1.1.1.213
   NADP + 5beta-Cholestane-3alpha,7alpha-diol ⇌ H+ + NADPH + 7alpha-Hydroxy-5beta-cholestan-3-one  (cytosol)
   KEGG R04819; MetaNetX MNXR109140

5. 3alpha,7alpha,12alpha-Trihydroxy-5beta-cholestane:NAD+ oxidoreductase (B-specific), EC 1.1.1.213
   NAD + 3alpha,7alpha,12alpha-Trihydroxycoprostane ⇌ H+ + NADH + 7alpha,12alpha-Dihydroxy-5beta-cholestan-3-one  (cytosol)
   KEGG R04824; MetaNetX MNXR109142

6. 3alpha,7alpha,12alpha-Trihydroxy-5beta-cholestane:NADP+ oxidoreductase (B-specific), EC 1.1.1.213
   NADP + 3alpha,7alpha,12alpha-Trihydroxycoprostane ⇌ H+ + NADPH + 7alpha,12alpha-Dihydroxy-5beta-cholestan-3-one  (cytosol)
   KEGG R04825; MetaNetX MNXR109143

7. 3alpha-hydroxy-5alpha-pregnan-20-one:NADP+ 3-oxidoreductase(A-specific), EC 1.1.1.213
   H+ + NADPH + 5alpha-Pregnane-3,20-dione ⇌ NADP + 3-alpha-OH DHP  (cytosol)
   KEGG R07138, R08957; MetaNetX MNXR110839

8. 3alpha,21-dihydroxy-5alpha-pregnan-20-one:NADP+ 3-oxidoreductase(A-specific), EC 1.1.1.213
   H+ + NADPH + Allopregnane-21-ol-3,20-dione ⇌ NADP + 5-alpha-THDOC  (cytosol)
   KEGG R08955; MetaNetX MNXR112445

9. 5alpha-pregnane-3alpha,20alpha-diol:NADP+ oxidoreductase(A-specific), EC 1.1.1.213
   H+ + NADPH + Allopregnan-20alpha-ol-3-one ⇌ NADP + Allopregnane-3alpha,20alpha-diol  (cytosol)
   KEGG R08960; MetaNetX MNXR112449

Subsystem: allopregnanolone biosynthesis